TRNA-queuosine biosynthesis in Pandoraea aquatica

Class: tRNA modification. Proteins placed by automatic annotation (unreviewed entries).

Member: preQ1 synthase (EC 1.7.1.13). Genes: queF (PAQ31011_02016, A0A5E4UEZ7)
  7-aminomethyl-7-carbaguanine + 2 NADP(+) = 7-cyano-7-carbaguanine + 2 NADPH + 3 H(+) [RHEA:13409]
Member: tRNA-guanosine(34) preQ1 transglycosylase (EC 2.4.2.29). Genes: tgt (PAQ31011_02108, A0A5E4UPS4)
  7-aminomethyl-7-carbaguanine + guanosine(34) in tRNA = 7-aminomethyl-7-carbaguanosine(34) in tRNA + guanine [RHEA:24104]
Member: S-adenosylmethionine:tRNA ribosyltransferase-isomerase (EC 2.4.99.17). Genes: queA (PAQ31011_02109, A0A5E4UK12)
  7-aminomethyl-7-carbaguanosine(34) in tRNA + S-adenosyl-L-methionine = epoxyqueuosine(34) in tRNA + adenine + L-methionine + 2 H(+) [RHEA:32155]
Member: epoxyqueuosine reductase (EC 1.17.99.6). Genes: queH (PAQ31011_02003, A0A5E4UEX8), queG (PAQ31011_02667, A0A5E4VGS0)
  epoxyqueuosine(34) in tRNA + AH2 = queuosine(34) in tRNA + A + H2O [RHEA:32159]
